# Tryptophan metabolism - Oryzias latipes (Japanese medaka)
KEGG pathway ola00380
Organism: Oryzias latipes (Japanese medaka) (Eukaryotes > Animals > Fishes > other Teleostei)
Derived from the reference map by orthology, which does not show that the pathway is active here.
Class: Metabolism > Amino acid metabolism

Tryptophan metabolism, tryptophan => kynurenine => 2-aminomuconate (module M00038, complete in this genome):
1) L-Tryptophan => L-Formylkynurenine. L-Tryptophan + Oxygen <=> L-Formylkynurenine (R00678, EC 1.13.11.11, 1.13.11.52). Catalysed by tryptophan 2,3-dioxygenase: tdo2a (101169427); indoleamine 2,3-dioxygenase: ido1 (101167965), 101169805.
2) L-Formylkynurenine => L-Kynurenine. L-Formylkynurenine + H2O <=> Formate + L-Kynurenine (R01959, EC 3.5.1.9). Catalysed by arylformamidase: afmid (101157840).
3) L-Kynurenine => 3-Hydroxy-L-kynurenine. L-Kynurenine + Oxygen + NADPH + H+ <=> 3-Hydroxy-L-kynurenine + NADP+ + H2O (R01960, EC 1.14.13.9). Catalysed by kynurenine 3-monooxygenase: kmo (101158471).
4) 3-Hydroxy-L-kynurenine => 3-Hydroxyanthranilate. 3-Hydroxy-L-kynurenine + H2O <=> 3-Hydroxyanthranilate + L-Alanine (R02668, EC 3.7.1.3). Catalysed by kynureninase: kynu (101174251).
5) 3-Hydroxyanthranilate => 2-Amino-3-carboxymuconate semialdehyde. 3-Hydroxyanthranilate + Oxygen <=> 2-Amino-3-carboxymuconate semialdehyde (R02665, EC 1.13.11.6). Catalysed by 3-hydroxyanthranilate 3,4-dioxygenase: haao (101157240).
6) 2-Amino-3-carboxymuconate semialdehyde => 2-Aminomuconate semialdehyde. 2-Amino-3-carboxymuconate semialdehyde <=> 2-Aminomuconate semialdehyde + CO2 (R04323, EC 4.1.1.45). Catalysed by aminocarboxymuconate-semialdehyde decarboxylase: acmsd (101167833).
7) 2-Aminomuconate semialdehyde => 2-Aminomuconate. 2-Aminomuconate semialdehyde + NAD+ + H2O <=> 2-Aminomuconate + H+ + NADH (R03889, EC 1.2.1.32). Catalysed by aminomuconate-semialdehyde dehydrogenase: aldh8a1 (101173520).

Melatonin biosynthesis, animals, tryptophan => serotonin => melatonin (module M00037, complete in this genome):
1) L-Tryptophan => 5-Hydroxy-L-tryptophan. Tetrahydrobiopterin + L-Tryptophan + Oxygen <=> 5-Hydroxy-L-tryptophan + Dihydrobiopterin + H2O (R01814, EC 1.14.16.4). Catalysed by tryptophan 5-monooxygenase: tph1a (101175562), tph2 (101166957), 101170994.
2) 5-Hydroxy-L-tryptophan => Serotonin. 5-Hydroxy-L-tryptophan <=> Serotonin + CO2 (R02701, EC 4.1.1.28). Catalysed by aromatic-L-amino-acid/L-tryptophan decarboxylase: ddc (100301599).
3) Serotonin => N-Acetylserotonin. Acetyl-CoA + Serotonin <=> CoA + N-Acetylserotonin (R02911, EC 2.3.1.87). Catalysed by arylalkylamine N-acetyltransferase: aanat1 (100049467), aanat2 (100049488), aanat1b (100049507).
4) N-Acetylserotonin => Melatonin. S-Adenosyl-L-methionine + N-Acetylserotonin <=> S-Adenosyl-L-homocysteine + Melatonin (R03130, EC 2.1.1.4). Catalysed by acetylserotonin O-methyltransferase: asmt2 (101155734), asmt (101166758).

Further reactions:
- L-Tryptophan => Tryptamine. L-Tryptophan <=> Tryptamine + CO2 (R00685, EC 4.1.1.105, 4.1.1.28). Catalysed by aromatic-L-amino-acid/L-tryptophan decarboxylase: ddc.
- 3-Hydroxyanthranilate => Cinnavalininate. 2 3-Hydroxyanthranilate + 4 Oxygen <=> Cinnavalininate + 2 Superoxide + 2 Hydrogen peroxide + 2 H+ (R02670, EC 1.11.1.6). Catalysed by catalase: cat (101158017).
- Indole-3-acetaldehyde => Indole-3-acetate. Indole-3-acetaldehyde + NAD+ + H2O <=> Indole-3-acetate + NADH + H+ (R02678, EC 1.2.1.3). Catalysed by aldehyde dehydrogenase (NAD+): aldh3a2b (101156839), aldh2 (101172271), 101160930, aldh16a1 (101170591); aldehyde dehydrogenase family 9 member A1: aldh9a1a.1 (100049493), aldh9a1b (101155544); aldehyde dehydrogenase family 7 member A1: aldh7a1 (101157525).
- L-Tryptophan => Indolepyruvate. L-Tryptophan + H2O + Oxygen <=> Indolepyruvate + Ammonia + Hydrogen peroxide (R00677, EC 1.4.3.2). Catalysed by L-amino-acid oxidase: 101171229, il4i1 (101161073), 101163441, 105356325, 101160780.
- L-Formylkynurenine => Formylanthranilate. L-Formylkynurenine + H2O <=> Formylanthranilate + L-Alanine (R03936, EC 3.7.1.3). Catalysed by kynureninase: kynu.
- Formylanthranilate => Anthranilate. Formylanthranilate + H2O <=> Formate + Anthranilate (R00988, EC 3.5.1.9). Catalysed by arylformamidase: afmid.
- L-Kynurenine => Anthranilate. L-Kynurenine + H2O <=> Anthranilate + L-Alanine (R00987, EC 3.7.1.3). Catalysed by kynureninase: kynu.
- L-Kynurenine => 4-(2-Aminophenyl)-2,4-dioxobutanoate. L-Kynurenine + 2-Oxoglutarate <=> 4-(2-Aminophenyl)-2,4-dioxobutanoate + L-Glutamate (R01956, EC 2.6.1.7). Catalysed by kynurenine---oxoglutarate transaminase / cysteine-S-conjugate beta-lyase / glutamine---phenylpyruvate transaminase: 101173380, kyat1 (101164171); kynurenine/2-aminoadipate aminotransferase: aadat (101156284).
- 3-Hydroxy-L-kynurenine => 4-(2-Amino-3-hydroxyphenyl)-2,4-dioxobutanoate. 3-Hydroxy-L-kynurenine + 2-Oxoglutarate <=> 4-(2-Amino-3-hydroxyphenyl)-2,4-dioxobutanoate + L-Glutamate (R04171, EC 2.6.1.7). Catalysed by kynurenine---oxoglutarate transaminase / cysteine-S-conjugate beta-lyase / glutamine---phenylpyruvate transaminase: 101173380, kyat1; kynurenine/2-aminoadipate aminotransferase: aadat.
- 3-Hydroxykynurenamine => 4,8-Dihydroxyquinoline. 3-Hydroxykynurenamine + Oxygen <=> 4,8-Dihydroxyquinoline + Ammonia + Hydrogen peroxide (R04907, EC 1.4.3.4). Catalysed by monoamine oxidase: si:ch211-127i16.2 (101175668), maoa (101167909).
- 2-Oxoadipate => Glutaryl-CoA. 2-Oxoadipate + CoA + NAD+ <=> Glutaryl-CoA + CO2 + NADH + H+ (R01933, EC 1.2.1.-). Catalysed by dihydrolipoyl dehydrogenase: dld (101168947); 2-oxoglutarate dehydrogenase E2 component (dihydrolipoamide succinyltransferase): dlst (101166427); 2-oxoadipate dehydrogenase E1 component: dhtkd1 (101175318).
- Glutaryl-CoA => Crotonoyl-CoA. Glutaryl-CoA + Electron-transferring flavoprotein <=> Crotonoyl-CoA + Reduced electron-transferring flavoprotein + CO2 (R02488, EC 1.3.8.6). Catalysed by glutaryl-CoA dehydrogenase: gcdhb (101166964).
- Crotonoyl-CoA => (S)-3-Hydroxybutanoyl-CoA. (S)-3-Hydroxybutanoyl-CoA <=> Crotonoyl-CoA + H2O (R03026, EC 4.2.1.17). Catalysed by enoyl-CoA hydratase: echs1 (101170209); enoyl-CoA hydratase / 3-hydroxyacyl-CoA dehydrogenase / 3,2-trans-enoyl-CoA isomerase: ehhadh (101170799); enoyl-CoA hydratase / long-chain 3-hydroxyacyl-CoA dehydrogenase: hadhab (101155646).
- (S)-3-Hydroxybutanoyl-CoA => Acetoacetyl-CoA. (S)-3-Hydroxybutanoyl-CoA + NAD+ <=> Acetoacetyl-CoA + NADH + H+ (R01975, EC 1.1.1.35). Catalysed by 3-hydroxyacyl-CoA dehydrogenase: hadh (101166688); enoyl-CoA hydratase / 3-hydroxyacyl-CoA dehydrogenase / 3,2-trans-enoyl-CoA isomerase: ehhadh.
- Acetoacetyl-CoA => Acetyl-CoA. 2 Acetyl-CoA <=> CoA + Acetoacetyl-CoA (R00238, EC 2.3.1.9). Catalysed by acetyl-CoA C-acetyltransferase: acat1 (101172558), acat2 (101175699).
- 5-Hydroxy-L-tryptophan => 5-Hydroxy-N-formylkynurenine. 5-Hydroxy-L-tryptophan + Oxygen <=> 5-Hydroxy-N-formylkynurenine (R02702, EC 1.13.11.52). Catalysed by indoleamine 2,3-dioxygenase: ido1, 101169805.
- 5-Hydroxy-N-formylkynurenine => 5-Hydroxykynurenine. 5-Hydroxy-N-formylkynurenine + H2O <=> 5-Hydroxykynurenine + Formate (R04911, EC 3.5.1.9). Catalysed by arylformamidase: afmid.
- 5-Hydroxykynurenine => 5-Hydroxykynurenamine. 5-Hydroxykynurenamine + CO2 <=> 5-Hydroxykynurenine (R04909, EC 4.1.1.28). Catalysed by aromatic-L-amino-acid/L-tryptophan decarboxylase: ddc.
- 5-Hydroxykynurenamine => 4,6-Dihydroxyquinoline. 5-Hydroxykynurenamine + H2O + Oxygen <=> 4,6-Dihydroxyquinoline + Ammonia + Hydrogen peroxide + H2O (R04908, EC 1.4.3.4). Catalysed by monoamine oxidase: si:ch211-127i16.2, maoa.
- Serotonin => 5-Hydroxyindoleacetaldehyde. Serotonin + H2O + Oxygen <=> 5-Hydroxyindoleacetaldehyde + Ammonia + Hydrogen peroxide (R02908, EC 1.4.3.4). Catalysed by monoamine oxidase: si:ch211-127i16.2, maoa.
- 5-Hydroxyindoleacetaldehyde => 5-Hydroxyindoleacetate. 5-Hydroxyindoleacetaldehyde + NAD+ + H2O <=> 5-Hydroxyindoleacetate + H+ + NADH (R04903, EC 1.2.1.3). Catalysed by aldehyde dehydrogenase (NAD+): aldh3a2b, aldh2, 101160930, aldh16a1; aldehyde dehydrogenase family 9 member A1: aldh9a1a.1, aldh9a1b; aldehyde dehydrogenase family 7 member A1: aldh7a1.
- 5-Hydroxyindoleacetate => 5-Methoxyindoleacetate. S-Adenosyl-L-methionine + 5-Hydroxyindoleacetate <=> S-Adenosyl-L-homocysteine + 5-Methoxyindoleacetate (R04905, EC 2.1.1.4). Catalysed by acetylserotonin O-methyltransferase: asmt2, asmt.
- 5-Hydroxyindoleacetaldehyde => 5-Hydroxyindoleacetate. 5-Hydroxyindoleacetaldehyde + Oxygen + H2O <=> 5-Hydroxyindoleacetate + Hydrogen peroxide (R04904, EC 1.2.3.1). Catalysed by aldehyde oxidase: aox6 (101168436).
- Serotonin => Formyl-5-hydroxykynurenamine. Serotonin + Oxygen <=> Formyl-5-hydroxykynurenamine (R02909, EC 1.13.11.52). Catalysed by indoleamine 2,3-dioxygenase: ido1, 101169805.
- Melatonin => Formyl-N-acetyl-5-methoxykynurenamine. Melatonin + Oxygen <=> Formyl-N-acetyl-5-methoxykynurenamine (R03628, EC 1.13.11.52). Catalysed by indoleamine 2,3-dioxygenase: ido1, 101169805.
- Melatonin => 6-Hydroxymelatonin. Melatonin + [Reduced NADPH---hemoprotein reductase] + Oxygen <=> 6-Hydroxymelatonin + [Oxidized NADPH---hemoprotein reductase] + H2O (R03629, EC 1.14.14.1). Catalysed by cytochrome P450 family 1 subfamily B1: cyp1b1 (101159216).
- Tryptamine => Indole-3-acetaldehyde. Tryptamine + H2O + Oxygen <=> Indole-3-acetaldehyde + Ammonia + Hydrogen peroxide (R02173, EC 1.4.3.22, 1.4.3.4). Catalysed by monoamine oxidase: si:ch211-127i16.2, maoa; diamine oxidase: aoc1 (101163530).

Compounds on the reference map, across all species:
Acetyl-CoA; L-Tryptophan; Anthranilate; 2-Oxoadipate; L-Kynurenine; Indolepyruvate; Acetoacetyl-CoA; Tryptamine; Indole; Glutaryl-CoA; 3-Hydroxyanthranilate; Indole-3-acetaldehyde; 5-Hydroxy-L-tryptophan; Serotonin; Crotonoyl-CoA; Indole-3-acetate; Indole-3-ethanol; N-Acetylserotonin; 7,8-Dihydroxykynurenate; (S)-3-Hydroxybutanoyl-CoA; 7,8-Dihydro-7,8-dihydroxykynurenate; 4-(2-Aminophenyl)-2,4-dioxobutanoate; Melatonin; 4-Hydroxy-2-quinolinecarboxylic acid; 2-Aminophenol; 2-Aminophenoxazin-3-one; N-Acetylisatin; 2-Aminomuconate; N-Acetylindoxyl; Xanthurenic acid; (Indol-3-yl)acetamide; L-Formylkynurenine; 2,3-Dihydroxyindole; Indole-3-acetaldehyde oxime; 3-Indoleacetonitrile; 3-Hydroxy-L-kynurenine; (Indol-3-yl)glycolaldehyde; gamma-Oxalocrotonate; 2-Formylaminobenzaldehyde; Quinolinate; 2-Aminomuconate semialdehyde; 2-Amino-3-carboxymuconate semialdehyde; 5-Hydroxyindoleacetaldehyde; 5-Hydroxyindoleacetate; 3-Hydroxykynurenamine; 4,8-Dihydroxyquinoline; 5-Hydroxykynurenamine; 4,6-Dihydroxyquinoline; Cinnavalininate; 5-(3'-Carboxy-3'-oxopropenyl)-4,6-dihydroxypicolinate; Formyl-N-acetyl-5-methoxykynurenamine; 6-Hydroxymelatonin; 3-Methylindolepyruvate; 4-(2-Amino-3-hydroxyphenyl)-2,4-dioxobutanoate; 5-Hydroxyindolepyruvate; Formyl-5-hydroxykynurenamine; 5-Hydroxy-N-formylkynurenine; 5-Hydroxykynurenine; 4-(2-Amino-5-hydroxyphenyl)-2,4-dioxobutanoate; Formylanthranilate; 5-(2'-Formylethyl)-4,6-dihydroxypicolinate; 5-(2'-Carboxyethyl)-4,6-dihydroxypicolinate; 5-(3'-Carboxy-3'-oxopropyl)-4,6-dihydroxypicolinate; Indoxyl; 5-Methoxytryptamine; 5-Methoxyindoleacetate; 6-Hydroxykynurenate; 8-Methoxykynurenate; 3-Methoxyanthranilate; 5-Hydroxyindoleacetylglycine; 3-Methyldioxyindole; 2-Formaminobenzoylacetate; Glucobrassicin; N-Methylserotonin; N-Methyltryptamine; Skatole; Picolinic acid; Indolylmethylthiohydroximate; Indolylmethyl-desulfoglucosinolate; S-(Indolylmethylthiohydroximoyl)-L-cysteine; N-Hydroxyl-tryptamine; (R)-(Indol-3-yl)lactate; 2-Oxoindole-3-acetate

Modules complete in this genome:
- Melatonin biosynthesis, animals, tryptophan => serotonin => melatonin (M00037)
- Tryptophan metabolism, tryptophan => kynurenine => 2-aminomuconate (M00038)
- NAD biosynthesis, tryptophan => quinolinate => NAD (M00912)

Related pathways:
- Glycolysis / Gluconeogenesis; Phenylalanine, tyrosine and tryptophan biosynthesis; Nicotinate and nicotinamide metabolism
